MapMan bin: Protein homeostasis > ubiquitin-proteasome system > ubiquitin-fold protein conjugation > Cullin-based ubiquitylation complexes > CUL3-BTB E3 ubiquitin ligase complexes > BTB/POZ substrate adaptor activities > substate adaptor (FBL)
Species: Oryza sativa ssp. indica
Database: MapMan bin assignment (PLAZA 5.0)
Identifier: 19.2.2.8.2.2.3
Parent bin: Protein homeostasis > ubiquitin-proteasome system > ubiquitin-fold protein conjugation > Cullin-based ubiquitylation complexes > CUL3-BTB E3 ubiquitin ligase complexes > BTB/POZ substrate adaptor activities

Genes assigned to this bin (1):
- OsR498G0102764100.01
